Acetyl-CoA biosynthesis in Litoreibacter janthinus

Class: Metabolic intermediate biosynthesis. Proteins placed by automatic annotation (unreviewed entries).

Sub-pathway: acetyl-CoA from acetate
Step 1 of 2: acetate kinase (EC 2.7.2.1). Genes: ackA (SAMN04488002_3746, A0A1I6IEH8)
  acetate + ATP = acetyl phosphate + ADP [RHEA:11352]
